Glycosphingolipid biosynthesis - ganglio series - Carassius auratus (goldfish)
KEGG pathway caua00604
Organism: Carassius auratus (goldfish) (Eukaryotes > Animals > Fishes > Cypriniformes)
Derived from the reference map by orthology, which does not show that the pathway is active here.
Class: Metabolism > Glycan biosynthesis and metabolism

Glycosphingolipid biosynthesis, ganglio series, LacCer => GT3 (module M00069, complete in this genome)
Step 1: Lactosylceramide => GM3. CMP-N-acetylneuraminate + Lactosylceramide <=> CMP + GM3 (R05937, EC 2.4.3.9). Catalysed by lactosylceramide alpha-2,3-sialyltransferase (sialyltransferase 9): st3gal5 (113113436), 113114353.
Step 2: GM3 => GD3. CMP-N-acetylneuraminate + GM3 <=> CMP + GD3 (R05940, EC 2.4.3.8). Catalysed by alpha-N-acetylneuraminate alpha-2,8-sialyltransferase (sialyltransferase 8A): st8sia1 (113048254), 113061141.
Step 3: GD3 => GT3. CMP-N-acetylneuraminate + GD3 <=> CMP + GT3 (R05947, EC 2.4.3.8). Catalysed by alpha-N-acetyl-neuraminate alpha-2,8-sialyltransferase (sialyltransferase 8E): 113038915, 113039057, st8sia5 (113097277); alpha-N-acetylneuraminate alpha-2,8-sialyltransferase (sialyltransferase 8A): st8sia1, 113061141.

Further reactions
- Lactosylceramide => GA2. UDP-N-acetyl-D-galactosamine + Lactosylceramide <=> UDP + GA2 (R05938, EC 2.4.1.92). Catalysed by (N-Acetylneuraminyl)-galactosylglucosylceramide N-acetylgalactosaminyltransferase: 113046700, 113046702, 113047614, 113050355, 113066542, 113085425, b4galnt1b (113094168).
- GA2 => Asialo-GM1. UDP-D-galactose + GA2 <=> UDP + Asialo-GM1 (R05956, EC 2.4.1.62). Catalysed by ganglioside galactosyltransferase: b3galt4 (113107881).
- Asialo-GM1 => GM1b. CMP-N-acetylneuraminate + Asialo-GM1 <=> CMP + GM1b (R05957, EC 2.4.3.2). Catalysed by beta-galactoside alpha-2,3-sialyltransferase (sialyltransferase 4A): 113071273, 113119128; beta-galactoside alpha-2,3-sialyltransferase (sialyltransferase 4B): 113061467, 113118347.
- GM1b => GD1c. CMP-N-acetylneuraminate + GM1b <=> CMP + GD1c (R05958). Catalysed by alpha-N-acetyl-neuraminate alpha-2,8-sialyltransferase (sialyltransferase 8E): 113038915, 113039057, st8sia5.
- GM1b => GD1a. CMP-N-acetylneuraminate + GM1b <=> CMP + GD1a (R05959, EC 2.4.3.7). Catalysed by N-acetylgalactosaminide alpha-2,6-sialyltransferase (sialyltransferase 7C): 113040353, st6galnac3 (113046000); N-acetylgalactosaminide alpha-2,6-sialyltransferase (sialyltransferase 7D): 113064445, 113078673; N-acetylgalactosaminide alpha-2,6-sialyltransferase (sialyltransferase 7E): st6galnac5a (113046002), 113069864, 113074858, st6galnac5b (113107096), 113114584; N-acetylgalactosaminide alpha-2,6-sialyltransferase (sialyltransferase 7F): 113039033, 113039042, 113064446.
- GM3 => GM2. UDP-N-acetyl-D-galactosamine + GM3 <=> UDP + GM2 (R05939, EC 2.4.1.92). Catalysed by (N-Acetylneuraminyl)-galactosylglucosylceramide N-acetylgalactosaminyltransferase: 113046700, 113046702, 113047614, 113050355, 113066542, 113085425, b4galnt1b.
- GM2 => GM1. UDP-D-galactose + GM2 <=> UDP + GM1 (R05941, EC 2.4.1.62). Catalysed by ganglioside galactosyltransferase: b3galt4.
- GM1 => GD1a. CMP-N-acetylneuraminate + GM1 <=> CMP + GD1a (R05942, EC 2.4.3.2). Catalysed by beta-galactoside alpha-2,3-sialyltransferase (sialyltransferase 4A): 113071273, 113119128; beta-galactoside alpha-2,3-sialyltransferase (sialyltransferase 4B): 113061467, 113118347.
- GD1a => GT1a. CMP-N-acetylneuraminate + GD1a <=> CMP + GT1a (R05943, EC 2.4.3.-). Catalysed by alpha-N-acetyl-neuraminate alpha-2,8-sialyltransferase (sialyltransferase 8E): 113038915, 113039057, st8sia5.
- GD1a => GT1aalpha. CMP-N-acetylneuraminate + GD1a <=> CMP + GT1aalpha (R05945). Catalysed by N-acetylgalactosaminide alpha-2,6-sialyltransferase (sialyltransferase 7F): 113039033, 113039042, 113064446.
- GM1 => GM2. GM1 + H2O <=> GM2 + D-Galactose (R06010, EC 3.2.1.23). Catalysed by beta-galactosidase: glb1 (113062583).
- GM2 => GM3. GM2 + H2O <=> GM3 + N-Acetyl-D-galactosamine (R06004, EC 3.2.1.52). Catalysed by hexosaminidase: 113043549, 113049526, 113067062, 113075961, 113093900.
- GD3 => GD2. UDP-N-acetyl-D-galactosamine + GD3 <=> UDP + GD2 (R05946, EC 2.4.1.92). Catalysed by (N-Acetylneuraminyl)-galactosylglucosylceramide N-acetylgalactosaminyltransferase: 113046700, 113046702, 113047614, 113050355, 113066542, 113085425, b4galnt1b.
- GD2 => GD1b. UDP-D-galactose + GD2 <=> UDP + GD1b (R05948, EC 2.4.1.62). Catalysed by ganglioside galactosyltransferase: b3galt4.
- GD1b => GT1b. CMP-N-acetylneuraminate + GD1b <=> CMP + GT1b (R05949, EC 2.4.3.2). Catalysed by beta-galactoside alpha-2,3-sialyltransferase (sialyltransferase 4A): 113071273, 113119128; beta-galactoside alpha-2,3-sialyltransferase (sialyltransferase 4B): 113061467, 113118347.
- GT1b => GQ1b. CMP-N-acetylneuraminate + GT1b <=> CMP + GQ1b (R05950, EC 2.4.99.-). Catalysed by alpha-N-acetyl-neuraminate alpha-2,8-sialyltransferase (sialyltransferase 8E): 113038915, 113039057, st8sia5.
- GT1b => GQ1balpha. CMP-N-acetylneuraminate + GT1b <=> CMP + GQ1balpha (R05951). Catalysed by N-acetylgalactosaminide alpha-2,6-sialyltransferase (sialyltransferase 7F): 113039033, 113039042, 113064446.
- GT3 => GT2. UDP-N-acetyl-D-galactosamine + GT3 <=> UDP + GT2 (R05952, EC 2.4.1.92). Catalysed by (N-Acetylneuraminyl)-galactosylglucosylceramide N-acetylgalactosaminyltransferase: 113046700, 113046702, 113047614, 113050355, 113066542, 113085425, b4galnt1b.
- GT2 => GT1c. UDP-D-galactose + GT2 <=> UDP + GT1c (R05953, EC 2.4.1.62). Catalysed by ganglioside galactosyltransferase: b3galt4.

Other genes on the map
- 113061835: acetyl-coenzyme A transporter 1-like [K03372; EC 2.3.1.-]
- slc33a1 (113118510): acetyl-coenzyme A transporter 1-like [K03372; EC 2.3.1.-]

Modules complete in this genome
- Glycosphingolipid biosynthesis, ganglio series, LacCer => GT3 (M00069)
